Iron-sulfur cluster biosynthesis in Pedobacter hartonius

Class: Cofactor biosynthesis. Proteins placed by automatic annotation (unreviewed entries).

Member: cysteine desulfurase (EC 2.8.1.7). Genes: iscS (SAMN05443550_101271, A0A1H3WLD9)
  (sulfur carrier)-H + L-cysteine = (sulfur carrier)-SH + L-alanine [RHEA:43892]
